Dimethylallyl diphosphate biosynthesis in Pelosinus fermentans B4

Class: Isoprenoid biosynthesis. Proteins placed by automatic annotation (unreviewed entries).

Sub-pathway: dimethylallyl diphosphate from (2E)-4-hydroxy-3-methylbutenyl diphosphate
Step 1 of 1: 4-hydroxy-3-methylbut-2-enyl diphosphate reductase (EC 1.17.7.4). Genes: ispH (FB4_3308, I9LDH1)
  dimethylallyl diphosphate + 2 oxidized [2Fe-2S]-[ferredoxin] + H2O = (2E)-4-hydroxy-3-methylbut-2-enyl diphosphate + 2 reduced [2Fe-2S]-[ferredoxin] + 2 H(+) [RHEA:24825]
  isopentenyl diphosphate + 2 oxidized [2Fe-2S]-[ferredoxin] + H2O = (2E)-4-hydroxy-3-methylbut-2-enyl diphosphate + 2 reduced [2Fe-2S]-[ferredoxin] + 2 H(+) [RHEA:24488]
